Pentose phosphate pathway in Hyalella azteca

Class: Carbohydrate degradation. Proteins placed by automatic annotation (unreviewed entries).

Sub-pathway: D-ribose 5-phosphate from D-ribulose 5-phosphate (non-oxidative stage)
Step 1 of 1: ribose-5-phosphate isomerase (EC 5.3.1.6). Genes: LOC108676600 (A0A8B7P2K5)
  aldehydo-D-ribose 5-phosphate = D-ribulose 5-phosphate [RHEA:14657]

Sub-pathway: D-glyceraldehyde 3-phosphate and beta-D-fructose 6-phosphate from D-ribose 5-phosphate and D-xylulose 5-phosphate (non-oxidative stage)
Step 2 of 3: transaldolase (EC 2.2.1.2). Genes: LOC108682956 (A0A8B7PQG4)
  D-sedoheptulose 7-phosphate + D-glyceraldehyde 3-phosphate = D-erythrose 4-phosphate + beta-D-fructose 6-phosphate [RHEA:17053]

Sub-pathway: D-ribulose 5-phosphate from D-glucose 6-phosphate (oxidative stage)
Step 1 of 3: glucose-6-phosphate dehydrogenase (NADP(+)) (EC 1.1.1.49); glucose-6-phosphate dehydrogenase [NAD(P)(+)] (EC 1.1.1.363). Genes: LOC108683306 (A0A8B7PPG4)
  D-glucose 6-phosphate + NADP(+) = 6-phospho-D-glucono-1,5-lactone + NADPH + H(+) [RHEA:15841]
Step 2 of 3: 6-phosphogluconolactonase (EC 3.1.1.31). Genes: LOC108677233 (A0A8B7P4E3)
  6-phospho-D-glucono-1,5-lactone + H2O = 6-phospho-D-gluconate + H(+) [RHEA:12556]
